One subsystem of EMBL GEMs Pseudonocardia autotrophica NRRL B 16064, a genome-scale metabolic model of Pseudonocardia autotrophica NRRL B 16064: 3 reactions and 3 genes.
The model file names no subsystems; reactions are grouped by the subsystem or pathway that their identifiers have in BiGG, VMH, KEGG or MetaCyc, so a group may be only a fragment of its pathway.

1. Murein polymerizing transglycosylase
   2 Undecaprenyl-diphospho-N-acetylmuramoyl-(N-acetylglucosamine)-L-ala-D-glu-meso-2,6-diaminopimeloyl-D-ala-D-ala [cytosol] => 2 H+ [cytosol] + 2 Undecaprenyl diphosphate [cytosol] + Two linked disacharide pentapeptide murein units (uncrosslinked, middle of chain) [periplasm]
   Genes: WP_081924040.1

2. Murein crosslinking transpeptidase 1A:(A2pm->D-ala) (periplasm)
   Two linked disacharide pentapeptide murein units (uncrosslinked, middle of chain) => D-Alanine + Two disacharide linked murein units, pentapeptide crosslinked tetrapeptide (A2pm->D-ala) (middle of chain)  (periplasm)
   Genes: WP_037042168.1 or WP_051736901.1

3. Murein L,D-carboxypeptidase (murein5px4p) (periplasm), EC 3.4.17.13
   H2O + Two disacharide linked murein units, pentapeptide crosslinked tetrapeptide (A2pm->D-ala) (middle of chain) => D-Alanyl-D-alanine + Two disacharide linked murein units, tripeptide crosslinked tetrapeptide (A2pm->D-ala) (middle of chain)  (periplasm)

Subsystem: Murein Biosynthesis